Organic Lake phycodnavirus 1

Carbohydrate-active enzymes of this genome, by CAZy family (locus or protein name [GenBank protein]).
Taxonomy ID: 938081
Lineage: Viruses; Varidnaviria; Bamfordvirae; Nucleocytoviricota; Megaviricetes; Algavirales; Phycodnaviridae; environmental samples
GlycosylTransferases (GT) in 5 proteins

GT2
  162322422 (fragment) [ADX05885.1]
GT7
  162290241 (fragment) [ADX06071.1]
GT11
  162322264 [ADX05806.1]
GT25
  162322268 [ADX05808.1]
  162322272 [ADX05810.1]